# Vitamin B6 metabolism - Listeria grayi
KEGG pathway lgz00750
Organism: Listeria grayi (Prokaryotes > Bacteria > Bacilli > Listeria)
Derived from the reference map by orthology, which does not show that the pathway is active here.
Class: Metabolism > Metabolism of cofactors and vitamins

## Reactions
2-Oxo-3-hydroxy-4-phosphobutanoate <=> O-Phospho-4-hydroxy-L-threonine. O-Phospho-4-hydroxy-L-threonine + 2-Oxoglutarate <=> 2-Oxo-3-hydroxy-4-phosphobutanoate + L-Glutamate (R05085, EC 2.6.1.52). Catalysed by phosphoserine aminotransferase: serC (NCTC10812_02780).
D-Ribose 5-phosphate + D-Glyceraldehyde 3-phosphate + L-Glutamine => Pyridoxal phosphate. D-Ribose 5-phosphate + D-Glyceraldehyde 3-phosphate + L-Glutamine <=> Pyridoxal phosphate + L-Glutamate + 3 H2O + Orthophosphate (R10089, EC 4.3.3.6). Catalysed by pyridoxal 5'-phosphate synthase pdxS subunit: pdxS (NCTC10812_00448); pyridoxal 5'-phosphate synthase pdxT subunit: pdxT (NCTC10812_00449).
O-Phospho-4-hydroxy-L-threonine => 4-Hydroxy-L-threonine. O-Phospho-4-hydroxy-L-threonine + H2O <=> 4-Hydroxy-L-threonine + Orthophosphate (R05086, EC 4.2.3.1). Catalysed by threonine synthase: thrC (NCTC10812_02542).
Pyridoxine <=> Pyridoxal. Pyridoxine + NADP+ <=> Pyridoxal + NADPH + H+ (R01708, EC 1.1.1.65). Catalysed by pyridoxine 4-dehydrogenase: ydbC (NCTC10812_00249).
Pyridoxal => Pyridoxal phosphate. ATP + Pyridoxal <=> ADP + Pyridoxal phosphate (R00174, EC 2.7.1.35). Catalysed by pyridoxine kinase: thiD_1 (NCTC10812_00538), pdxK (NCTC10812_02092).
Pyridoxine => Pyridoxine phosphate. ATP + Pyridoxine <=> ADP + Pyridoxine phosphate (R01909, EC 2.7.1.35). Catalysed by pyridoxine kinase: thiD_1, pdxK.
Pyridoxamine => Pyridoxamine phosphate. ATP + Pyridoxamine <=> ADP + Pyridoxamine phosphate (R02493, EC 2.7.1.35). Catalysed by pyridoxine kinase: thiD_1, pdxK.

## Modules complete in this genome
Pyridoxal phosphate biosynthesis, R5P + glyceraldehyde-3P + glutamine => pyridoxal-P (M00916)
